Homologous recombination - Vagococcus fluvialis
KEGG pathway vfv03440
Organism: Vagococcus fluvialis (Prokaryotes > Bacteria > Bacilli > Vagococcus)
Projected from a reference pathway through KEGG orthologs, so not all of it need apply to this organism.
Class: Genetic Information Processing > Replication and repair

## Genes
* recJ (K5K99_08140): single-stranded-DNA-specific exonuclease RecJ [K07462; EC 3.1.-.-]
* ssb (K5K99_02545): single-stranded DNA-binding protein [K03111]
* ssb (K5K99_05150): single-stranded DNA-binding protein [K03111]
* ssb (K5K99_05495): single-stranded DNA-binding protein [K03111]
* recF (K5K99_02525): DNA replication/repair protein RecF [K03629]
* recO (K5K99_09630): DNA repair protein RecO [K03584]
* recR (K5K99_11960): recombination mediator RecR [K06187]
* recA (K5K99_14245): recombinase RecA [K03553]
* polA (K5K99_09075): DNA polymerase I [K02335; EC 2.7.7.7]
* ruvA (K5K99_00720): Holliday junction branch migration protein RuvA [K03550]
* ruvB (K5K99_00715): Holliday junction branch migration DNA helicase RuvB [K03551; EC 5.6.2.4]
* recG (K5K99_01135): ATP-dependent DNA helicase RecG [K03655; EC 5.6.2.4]
* K5K99_00140: ATP-dependent RecD-like DNA helicase [K03581; EC 3.1.11.5]
* dnaE (K5K99_10000): DNA polymerase III subunit alpha [K02337; EC 2.7.7.7]
* K5K99_10770: PolC-type DNA polymerase III [K03763; EC 2.7.7.7]
* dnaN (K5K99_02515): DNA polymerase III subunit beta [K02338; EC 2.7.7.7]
* dnaX (K5K99_11970): DNA polymerase III subunit gamma/tau [K02343; EC 2.7.7.7]
* holA (K5K99_10870): DNA polymerase III subunit delta [K02340; EC 2.7.7.7]
* K5K99_11945: DNA polymerase III subunit delta' [K02341; EC 2.7.7.7]
* K5K99_03885: 3'-5' exonuclease [K02342; EC 2.7.7.7]
* priA (K5K99_01195): primosomal protein N' [K04066; EC 5.6.2.4]
